AMP biosynthesis via de novo pathway in Acidiluteibacter ferrifornacis

Class: Purine metabolism. Proteins placed by automatic annotation (unreviewed entries).

Sub-pathway: AMP from IMP
Step 1 of 2: adenylosuccinate synthase (EC 6.3.4.4). Genes: purA (GQN54_08015, A0A6N9NJL9)
  IMP + L-aspartate + GTP = N(6)-(1,2-dicarboxyethyl)-AMP + GDP + phosphate + 2 H(+) [RHEA:15753]
Step 2 of 2: adenylosuccinate lyase (EC 4.3.2.2). Genes: purB (GQN54_07650, A0A6N9NJF9)
  (2S)-2-[5-amino-1-(5-phospho-beta-D-ribosyl)imidazole-4-carboxamido]succinate = 5-amino-1-(5-phospho-beta-D-ribosyl)imidazole-4-carboxamide + fumarate [RHEA:23920]
  N(6)-(1,2-dicarboxyethyl)-AMP = fumarate + AMP [RHEA:16853]
